A KEGG organism pathway
Organism: Paraneptunicella aestuarii (Prokaryotes > Bacteria > other Gammaproteobacteria > Paraneptunicella)
Genes are placed on KEGG's reference pathway by orthology. The organism may not use every step.

[Genes]
secY (KIH87_17720): preprotein translocase subunit SecY [K03076]
secE (KIH87_16630): preprotein translocase subunit SecE [K03073]
secG (KIH87_05955): preprotein translocase subunit SecG [K03075]
secD (KIH87_11960): protein translocase subunit SecD [K03072]
secF (KIH87_16105): protein translocase subunit SecF [K03074]
yajC (KIH87_16110): preprotein translocase subunit YajC [K03210]
yidC (KIH87_19425): membrane protein insertase YidC [K03217]
secA (KIH87_15510): preprotein translocase subunit SecA [K03070; EC 7.4.2.8]
secB (KIH87_19210): protein-export chaperone SecB [K03071]
ffh (KIH87_07165): signal recognition particle protein [K03106; EC 3.6.5.4]
ffs (KIH87_13855): signal recognition particle sRNA small type [K01983]
ftsY (KIH87_17955): signal recognition particle-docking protein FtsY [K03110]
tatA (KIH87_19020): Sec-independent protein translocase subunit TatA [K03116]
tatB (KIH87_19025): Sec-independent protein translocase subunit TatB [K03117]
tatC (KIH87_19030): twin-arginine translocase subunit TatC [K03118]
lepB (KIH87_06905): signal peptidase I [K03100; EC 3.4.21.89]
lepB (KIH87_13620): signal peptidase I [K03100; EC 3.4.21.89]
lspA (KIH87_06480): signal peptidase II [K03101; EC 3.4.23.36]

This pathway is Protein export - Paraneptunicella aestuarii.
KEGG pathway paew03060
Class: Genetic Information Processing > Folding, sorting and degradation
